A KEGG organism pathway
Organism: Pseudomonas bubulae (Prokaryotes > Bacteria > other Gammaproteobacteria > Pseudomonas)
Derived from the reference map by orthology, which does not show that the pathway is active here.
Only part of this genome's gene assignments is listed here.

Genes:
* metH (V6B39_14665): 5-methyltetrahydrofolate--homocysteine methyltransferase [K00548; EC 2.1.1.13]
* glyA (V6B39_05525): glycine hydroxymethyltransferase [K00600; EC 2.1.2.1]
* glyA (V6B39_07665): glycine hydroxymethyltransferase [K00600; EC 2.1.2.1]
* glyA (V6B39_12460): glycine hydroxymethyltransferase [K00600; EC 2.1.2.1]

This pathway is Folate transport and metabolism - Pseudomonas bubulae.
KEGG pathway pbub04981
Class: Organismal Systems > Digestive system
